Organism: Psychroserpens ponticola MSW6, genome GCF_023556315.2 (Bacteroidota); 5 of 9 orthologous groups of one pathway present.

- NadC, Nicotinate-nucleotide pyrophosphorylase (COG0157; EC 2.4.2.19): MUN68_RS05665 (WP_249995694.1, 286 aa)
- NadD, Nicotinate mononucleotide adenylyltransferase (COG1057; EC 2.7.7.18): MUN68_RS15770 (WP_249993147.1, 192 aa)
- NadE, NAD+ synthase (COG0171; EC 6.3.1.5): MUN68_RS01490 (WP_249995081.1, 262 aa)
- PncC, Nicotinamide mononucleotide deamidase (COG1546; EC 3.5.1.42): MUN68_RS12795 (WP_249995943.1, 415 aa)
- NadR3, Ribosylnicotinamide kinase (COG3172; EC 2.7.1.22): MUN68_RS15330 (WP_249993303.1, 191 aa)
Not found in this genome: NadB (COG0029), NadA (COG0379), PncB (COG1488), NadR (COG1056)

Pathway or system: NAD biosynthesis.
